Organism: Bombyx mandarina. Proteins placed by automatic annotation (unreviewed entries).

Member: L-serine-phosphatidylethanolamine phosphatidyltransferase (EC 2.7.8.29). Genes: LOC114250977 (A0A6J2KEY0)
  a 1,2-diacyl-sn-glycero-3-phosphoethanolamine + L-serine = a 1,2-diacyl-sn-glycero-3-phospho-L-serine + ethanolamine [RHEA:27606]

Pathway: phosphatidylserine biosynthesis (phospholipid metabolism) in Bombyx mandarina.
